Organism: Phytophthora fragariae. Proteins placed by automatic annotation (unreviewed entries).

Sub-pathway: (S)-tetrahydrodipicolinate from L-aspartate
Step 2 of 4: aspartate-semialdehyde dehydrogenase (EC 1.2.1.11). Genes: PF005_g5769 (A0A6A3YUC6)
  L-aspartate 4-semialdehyde + phosphate + NADP(+) = 4-phospho-L-aspartate + NADPH + H(+) [RHEA:24284]
Step 3 of 4: 4-hydroxy-tetrahydrodipicolinate synthase (EC 4.3.3.7). Genes: PF005_g31652 (A0A6A3DHE1), PF005_g9454 (A0A6A3SGT2)
  L-aspartate 4-semialdehyde + pyruvate = (2S,4S)-4-hydroxy-2,3,4,5-tetrahydrodipicolinate + H2O + H(+) [RHEA:34171]

Not placed at a step:
Other members. Genes: PF005_g17738 (A0A6A3U0N9)

Pathway: L-lysine biosynthesis via DAP pathway (amino-acid biosynthesis) in Phytophthora fragariae.
